Glycine, serine, alanine, and threonine metabolism in Prevotella bergensis DSM 17361
Subsystem of AGORA2 Prevotella bergensis DSM 17361, a genome-scale metabolic model of Prevotella bergensis DSM 17361, version 2.01. It holds 14 reactions and 16 genes.
Reactions are grouped by the subsystem they have in other AGORA2 strains.

1. aspartate kinase, irreversible
   L-aspartate + ATP -> 4-Phospho-L-aspartate + ADP  (cytoplasm)
   Genes: HMPREF0645_RS01185 or HMPREF0645_RS01075

2. aspartate-semialdehyde dehydrogenase, EC 1.2.1.11
   L-Aspartate 4-semialdehyde + NADP+ + phosphate <-> 4-Phospho-L-aspartate + H+ + NADPH  (cytoplasm)
   Genes: HMPREF0645_RS04110

3. Choline sulfate sulfohydrolase, EC 3.1.6.6
   Choline sulfate + H2O -> Choline + H+ + sulfate  (cytoplasm)
   Genes: HMPREF0645_RS07760

4. homoserine dehydrogenase (NADH), EC 1.1.1.3
   L-homoserine + NAD+ <-> L-Aspartate 4-semialdehyde + H+ + NADH  (cytoplasm)
   Genes: HMPREF0645_RS01075

5. homoserine dehydrogenase (NADPH), EC 1.1.1.3
   L-homoserine + NADP+ <-> L-Aspartate 4-semialdehyde + H+ + NADPH  (cytoplasm)
   Genes: HMPREF0645_RS01075

6. 3-Phospho-D-glycerateNAD+ 2-oxidoreductase, EC 1.1.1.95
   3-Phospho-D-glycerate + NAD+ <-> 3-phosphonatooxypyruvate(3-) + H+ + NADH  (cytoplasm)
   Genes: HMPREF0645_RS00165 or HMPREF0645_RS05865

7. Phosphoserine Transaminase, EC 2.6.1.52
   3-phosphonatooxypyruvate(3-) + L-glutamate -> 2-Oxoglutarate + O-Phospho-L-serine  (cytoplasm)
   Genes: HMPREF0645_RS00170

8. Phosphoserine Phosphatase (L-Serine), EC 3.1.3.3
   H2O + O-Phospho-L-serine -> phosphate + L-serine  (cytoplasm)
   Genes: HMPREF0645_RS07565

9. Glycine Hydroxymethyltransferase, Reversible, EC 2.1.2.1
   L-serine + 5,6,7,8-Tetrahydrofolate <-> Glycine + H2O + 5,10-Methylenetetrahydrofolate  (cytoplasm)
   Genes: HMPREF0645_RS06695

10. glycine-cleavage complex, EC 1.4.4.2
   Glycine + H+ + Lipoylprotein -> S-Aminomethyldihydrolipoylprotein + CO2  (cytoplasm)
   Genes: HMPREF0645_RS01045 or HMPREF0645_RS01050

11. glycine cleavage complex, EC 2.1.2.10
   S-Aminomethyldihydrolipoylprotein + 5,6,7,8-Tetrahydrofolate -> Dihydrolipolprotein + 5,10-Methylenetetrahydrofolate + Ammonium  (cytoplasm)
   Genes: HMPREF0645_RS01055 and HMPREF0645_RS01060

12. glycine-cleavage complex, EC 1.8.1.4
   Dihydrolipolprotein + NAD+ -> H+ + Lipoylprotein + NADH  (cytoplasm)
   Genes: HMPREF0645_RS01040 or (HMPREF0645_RS01055 and unknown gene) or (HMPREF0645_RS01050 and HMPREF0645_RS01045 and HMPREF0645_RS01055)

13. Threonine Aldolase, EC 4.1.2.5
   L-threonine <-> Acetaldehyde + Glycine  (cytoplasm)
   Genes: HMPREF0645_RS03420

14. Threonine Synthase, EC 4.2.3.1
   H2O + O-phosphonato-L-homoserine(2-) -> phosphate + L-threonine  (cytoplasm)
   Genes: HMPREF0645_RS01065